Protoheme biosynthesis in Mycolicibacterium sphagni

Class: Porphyrin-containing compound metabolism. Proteins placed by automatic annotation (unreviewed entries).

Member: coproporphyrin ferrochelatase (EC 4.99.1.9). Genes: cpfC (CG716_07810, A0A255DPY7)
  Fe-coproporphyrin III + 2 H(+) = coproporphyrin III + Fe(2+) [RHEA:49572]
